Asparagine biosynthesis in Fastidiosipila sanguinis CCUG 47711

Genome GCF_002998295.1 (Clostridia); 1 of 2 orthologous groups present.

- AsnA, Asparagine synthetase A (COG2502; EC 6.3.1.1): C5Q98_RS00635 (WP_106011813.1, 336 aa)
  L-aspartate + NH4(+) + ATP = L-asparagine + AMP + diphosphate + H(+)
Not found in this genome: AsnB (COG0367)
